Folate biosynthesis - Sphingopyxis indica
KEGG pathway sina00790
Organism: Sphingopyxis indica (Prokaryotes > Bacteria > Alphaproteobacteria > Sphingopyxis)
Genes are placed on KEGG's reference pathway by orthology. The organism may not use every step.
Only part of this genome's gene assignments is listed here.
Class: Metabolism > Metabolism of cofactors and vitamins

## Molybdenum cofactor biosynthesis, GTP => molybdenum cofactor (module M00880, complete in this genome)
1) GTP => (8S)-3',8-Cyclo-7,8-dihydroguanosine 5'-triphosphate. GTP + S-Adenosyl-L-methionine + Reduced acceptor <=> (8S)-3',8-Cyclo-7,8-dihydroguanosine 5'-triphosphate + 5'-Deoxyadenosine + L-Methionine + Acceptor (R09394, EC 4.1.99.22). Catalysed by GTP 3',8-cyclase: moaA (KNJ79_05845).
2) (8S)-3',8-Cyclo-7,8-dihydroguanosine 5'-triphosphate => Precursor Z. (8S)-3',8-Cyclo-7,8-dihydroguanosine 5'-triphosphate + H2O <=> Precursor Z + Diphosphate (R11372, EC 4.6.1.17). Catalysed by cyclic pyranopterin monophosphate synthase: moaC (KNJ79_15595).
3) Precursor Z => Molybdopterin. Precursor Z + 2 Thiocarboxy-[sulfur-carrier protein] <=> Molybdopterin + 2 Sulfur-carrier protein (R09395, EC 2.8.1.12). Catalysed by molybdopterin synthase catalytic subunit: KNJ79_08030.
4) Molybdopterin => Adenylated molybdopterin. ATP + Molybdopterin <=> Diphosphate + Adenylated molybdopterin (R09726, EC 2.7.7.75). Catalysed by molybdopterin adenylyltransferase: moaB (KNJ79_08210).
5) Adenylated molybdopterin => Molybdoenzyme molybdenum cofactor. Adenylated molybdopterin + Molybdate <=> Molybdoenzyme molybdenum cofactor + AMP + H2O (R09735, EC 2.10.1.1). Catalysed by molybdopterin molybdotransferase: KNJ79_15600.

## Tetrahydrofolate biosynthesis, GTP => THF (module M00126, partly present)
1) GTP => Formamidopyrimidine nucleoside triphosphate. GTP + H2O <=> Formamidopyrimidine nucleoside triphosphate (R00428, EC 3.5.4.16). Catalysed by GTP cyclohydrolase IA: folE (KNJ79_14105).
2) Formamidopyrimidine nucleoside triphosphate => 2,5-Diaminopyrimidine nucleoside triphosphate. Formamidopyrimidine nucleoside triphosphate + H2O <=> 2,5-Diaminopyrimidine nucleoside triphosphate + Formate (R05046, EC 3.5.4.16). Catalysed by GTP cyclohydrolase IA: folE.
3) 2,5-Diaminopyrimidine nucleoside triphosphate <=> 2,5-Diamino-6-(5'-triphosphoryl-3',4'-trihydroxy-2'-oxopentyl)-amino-4-oxopyrimidine (R05048, EC 3.5.4.16). Catalysed by GTP cyclohydrolase IA: folE.
4) 2,5-Diamino-6-(5'-triphosphoryl-3',4'-trihydroxy-2'-oxopentyl)-amino-4-oxopyrimidine => 7,8-Dihydroneopterin 3'-triphosphate. 7,8-Dihydroneopterin 3'-triphosphate + H2O <=> 2,5-Diamino-6-(5'-triphosphoryl-3',4'-trihydroxy-2'-oxopentyl)-amino-4-oxopyrimidine (R04639, EC 3.5.4.16). Catalysed by GTP cyclohydrolase IA: folE.
5) 7,8-Dihydroneopterin 3'-triphosphate => Dihydroneopterin phosphate. Reaction R04638.
6) Dihydroneopterin phosphate => 7,8-Dihydroneopterin. Reaction R04621.
Alternative to steps 5-6: 7,8-Dihydroneopterin 3'-triphosphate => 7,8-Dihydroneopterin. 7,8-Dihydroneopterin 3'-triphosphate + 3 H2O <=> 7,8-Dihydroneopterin + 3 Orthophosphate (R04620, EC 3.1.3.1). Catalysed by alkaline phosphatase D: KNJ79_07215, KNJ79_15385.
7) 7,8-Dihydroneopterin => 6-(Hydroxymethyl)-7,8-dihydropterin. Reaction R03504.
8) 6-(Hydroxymethyl)-7,8-dihydropterin => 6-Hydroxymethyl-7,8-dihydropterin diphosphate. ATP + 6-(Hydroxymethyl)-7,8-dihydropterin <=> AMP + 6-Hydroxymethyl-7,8-dihydropterin diphosphate (R03503, EC 2.7.6.3). Catalysed by 2-amino-4-hydroxy-6-hydroxymethyldihydropteridine diphosphokinase: folK (KNJ79_09885).
9) From the product of step 7: 6-(Hydroxymethyl)-7,8-dihydropterin => Dihydropteroate. 6-(Hydroxymethyl)-7,8-dihydropterin + 4-Aminobenzoate <=> Dihydropteroate + H2O (R03066, EC 2.5.1.15). Catalysed by dihydropteroate synthase: folP (KNJ79_10145); dihydropteroate synthase type 1: sul1 (KNJ79_00025).
10) From the product of step 8: 6-Hydroxymethyl-7,8-dihydropterin diphosphate => Dihydropteroate. 6-Hydroxymethyl-7,8-dihydropterin diphosphate + 4-Aminobenzoate <=> Diphosphate + Dihydropteroate (R03067, EC 2.5.1.15). Catalysed by dihydropteroate synthase: folP; dihydropteroate synthase type 1: sul1.
11) Dihydropteroate => Dihydrofolate. ATP + Dihydropteroate + L-Glutamate <=> ADP + Orthophosphate + Dihydrofolate (R02237, EC 6.3.2.12, 6.3.2.17). Catalysed by dihydrofolate synthase / folylpolyglutamate synthase: KNJ79_10425.
12) Dihydrofolate <=> Tetrahydrofolate. Tetrahydrofolate + NAD+ <=> Dihydrofolate + NADH + H+ (R00936, EC 1.5.1.3). Catalysed by dihydrofolate reductase: KNJ79_20505. Alternatively: Tetrahydrofolate + NADP+ <=> Dihydrofolate + NADPH + H+ (R00939, EC 1.5.1.3). Catalysed by dihydrofolate reductase: KNJ79_20505.

## PreQ1 biosynthesis, GTP => 7-Aminomethyl-7-deazaguanine (module M00988, partly present)
1) GTP => Formamidopyrimidine nucleoside triphosphate. Reaction R00428 (folE), as in step 1 of module M00126.
2) Formamidopyrimidine nucleoside triphosphate => 2,5-Diaminopyrimidine nucleoside triphosphate. Reaction R05046 (folE), as in step 2 of module M00126.
3) 2,5-Diaminopyrimidine nucleoside triphosphate => 2,5-Diamino-6-(5'-triphosphoryl-3',4'-trihydroxy-2'-oxopentyl)-amino-4-oxopyrimidine. Reaction R05048 (folE), as in step 3 of module M00126.
4) 2,5-Diamino-6-(5'-triphosphoryl-3',4'-trihydroxy-2'-oxopentyl)-amino-4-oxopyrimidine => 7,8-Dihydroneopterin 3'-triphosphate. Reaction R04639 (folE), as in step 4 of module M00126.
5) 7,8-Dihydroneopterin 3'-triphosphate => 6-Carboxy-5,6,7,8-tetrahydropterin. Reaction R09959.
6) 6-Carboxy-5,6,7,8-tetrahydropterin => 7-Carboxy-7-carbaguanine. 6-Carboxy-5,6,7,8-tetrahydropterin <=> 7-Carboxy-7-carbaguanine + Ammonia (R10002, EC 4.3.99.3). Catalysed by 7-carboxy-7-deazaguanine synthase: queE (KNJ79_10315).
7) 7-Carboxy-7-carbaguanine => 7-Cyano-7-carbaguanine. 2 ATP + Ammonia + 7-Carboxy-7-carbaguanine <=> 2 AMP + 2 Diphosphate + 7-Cyano-7-carbaguanine (R09978, EC 6.3.4.20). Catalysed by 7-cyano-7-deazaguanine synthase: queC (KNJ79_10310).
8) 7-Cyano-7-carbaguanine => 7-Aminomethyl-7-carbaguanine. 7-Aminomethyl-7-carbaguanine + 2 NADP+ <=> 7-Cyano-7-carbaguanine + 2 NADPH + 2 H+ (R07605, EC 1.7.1.13). Catalysed by 7-cyano-7-deazaguanine reductase: queF (KNJ79_02510).

## Further reactions
GTP => 2,5-Diamino-6-(5-phospho-D-ribosylamino)pyrimidin-4(3H)-one. GTP + 4 H2O <=> Formate + 2,5-Diamino-6-(5-phospho-D-ribosylamino)pyrimidin-4(3H)-one + 2 Orthophosphate (R00425, EC 3.5.4.25). Catalysed by GTP cyclohydrolase II: ribA (KNJ79_21550); 3,4-dihydroxy 2-butanone 4-phosphate synthase / GTP cyclohydrolase II: ribB (KNJ79_18680).
Dihydrofolate <=> Folate. Dihydrofolate + NAD+ <=> Folate + NADH + H+ (R02235, EC 1.5.1.3). Catalysed by dihydrofolate reductase: KNJ79_20505.
Folate => Tetrahydrofolate. Tetrahydrofolate + 2 NAD+ <=> Folate + 2 NADH + 2 H+ (R00937, EC 1.5.1.3). Catalysed by dihydrofolate reductase: KNJ79_20505.
Tetrahydrofolate <=> THF-L-glutamate. ATP + Tetrahydrofolate + L-Glutamate <=> ADP + Orthophosphate + THF-L-glutamate (R00942, EC 6.3.2.17). Catalysed by dihydrofolate synthase / folylpolyglutamate synthase: KNJ79_10425.
Folate => Tetrahydrofolate. Tetrahydrofolate + 2 NADP+ <=> Folate + 2 NADPH + 2 H+ (R00940, EC 1.5.1.3). Catalysed by dihydrofolate reductase: KNJ79_20505.
Dihydrofolate <=> Folate. Dihydrofolate + NADP+ <=> Folate + NADPH + H+ (R02236, EC 1.5.1.3). Catalysed by dihydrofolate reductase: KNJ79_20505.
Tetrahydrobiopterin => 4a-Hydroxytetrahydrobiopterin. L-Phenylalanine + Tetrahydrobiopterin + Oxygen <=> L-Tyrosine + 4a-Hydroxytetrahydrobiopterin (R07211, EC 1.14.16.1). Catalysed by phenylalanine-4-hydroxylase: KNJ79_03595.
4a-Hydroxytetrahydrobiopterin => Dihydrobiopterin. 4a-Hydroxytetrahydrobiopterin <=> Dihydrobiopterin + H2O (R04734, EC 4.2.1.96). Catalysed by 4a-hydroxytetrahydrobiopterin dehydratase: KNJ79_06185.
7,8-Dihydrobiopterin => Tetrahydrobiopterin. Tetrahydrobiopterin + NADP+ <=> 7,8-Dihydrobiopterin + NADPH + H+ (R11765, EC 1.5.1.3). Catalysed by dihydrofolate reductase: KNJ79_20505.
Molybdoenzyme molybdenum cofactor => Guanylyl molybdenum cofactor. Molybdoenzyme molybdenum cofactor + GTP <=> Guanylyl molybdenum cofactor + Diphosphate (R11581, EC 2.7.7.77). Catalysed by molybdenum cofactor guanylyltransferase: KNJ79_01010.
Molybdoenzyme molybdenum cofactor => Cytidylyl molybdenum cofactor. Molybdoenzyme molybdenum cofactor + CTP <=> Cytidylyl molybdenum cofactor + Diphosphate (R11582, EC 2.7.7.76). Catalysed by molybdenum cofactor cytidylyltransferase: KNJ79_02780.
Chorismate => 4-Amino-4-deoxychorismate. Chorismate + L-Glutamine <=> 4-Amino-4-deoxychorismate + L-Glutamate (R01716, EC 2.6.1.85). Catalysed by para-aminobenzoate synthetase / 4-amino-4-deoxychorismate lyase: pabB (KNJ79_03660).
4-Amino-4-deoxychorismate => 4-Aminobenzoate. 4-Amino-4-deoxychorismate <=> 4-Aminobenzoate + Pyruvate (R05553, EC 4.1.3.38). Catalysed by para-aminobenzoate synthetase / 4-amino-4-deoxychorismate lyase: pabB.
THF-polyglutamate <=> THF-polyglutamate. ATP + THF-polyglutamate(n) + L-Glutamate <=> ADP + Orthophosphate + THF-polyglutamate(n+1) (R04241, EC 6.3.2.17). Catalysed by dihydrofolate synthase / folylpolyglutamate synthase: KNJ79_10425.

## Modules complete in this genome
Molybdenum cofactor biosynthesis, GTP => molybdenum cofactor (M00880)
